phaeogem Ectocarpus subulatus: adenosine nucleotides degradation I
Organism: Ectocarpus subulatus
7 reactions and 32 genes.

1. AMP aminohydrolase
   H+ + AMP + H2O => IMP + ammonium  (cytosol)
   Genes: (EsuBft1577_2) or (EsuBft866_5) or (EsuBft866_6)

2. IMP:NAD+ oxidoreductase
   IMP + H2O + NAD+ <=> XMP + NADH + H+  (cytosol)
   Genes: (EsuBft305_9) or (EsuBft1397_2) or (EsuBft72_30) or (EsuBft305_10)

3. Xanthosine 5'-phosphate phosphohydrolase
   XMP + H2O => xanthosine + phosphate  (cytosol)
   Genes: (EsuBft2520_3) or (EsuBft124_4) or (EsuBft298_2) or (EsuBft751_15) or (EsuBft1272_3) or (EsuBft776_13) or (EsuBft731_2) or (EsuBft2286_2) or (EsuBft4179_2) or (EsuBft447_17) or (EsuBft329_3) or (EsuBft891_3)

4. Xanthosine ribohydrolase
   xanthosine + H2O => D-ribofuranose + xanthine  (cytosol)
   Genes: (EsuBft307_16) or (EsuBft1017_15) or (EsuBft162_12)

5. xanthine:NAD+ oxidoreductase
   xanthine + NAD+ + H2O <=> urate + NADH + H+  (cytosol)
   Genes: (EsuBft188_4 and EsuBft1081_5 and EsuBft188_5) or (EsuBft1081_5 and EsuBft188_5) or (EsuBft188_4) or (EsuBft4888_2 and EsuBft6360_2 and EsuBft453_18 and EsuBft2048_4) or (EsuBft215_2) or (EsuBft215_3) or (EsuBft188_6)

6. Inosine 5'-monophosphate phosphohydrolase
   IMP + H2O => inosine + phosphate  (cytosol)
   Genes: (EsuBft447_17) or (EsuBft298_2) or (EsuBft2286_2) or (EsuBft2520_3) or (EsuBft124_4) or (EsuBft1272_3) or (EsuBft329_3) or (EsuBft776_13) or (EsuBft751_15) or (EsuBft731_2) or (EsuBft4179_2) or (EsuBft891_3)

7. Xanthine:NAD+ oxidoreductase
   hypoxanthine + NAD+ + H2O => xanthine + NADH + H+  (cytosol)
   Genes: (EsuBft188_4 and EsuBft1081_5 and EsuBft188_5) or (EsuBft1081_5 and EsuBft188_5) or (EsuBft188_4) or (EsuBft4888_2 and EsuBft6360_2 and EsuBft453_18 and EsuBft2048_4) or (EsuBft215_2) or (EsuBft215_3) or (EsuBft188_6)

Genes: EsuBft1577_2, EsuBft866_5, EsuBft866_6, EsuBft305_9, EsuBft1397_2, EsuBft72_30, EsuBft305_10, EsuBft447_17, EsuBft298_2, EsuBft2286_2, EsuBft2520_3, EsuBft124_4, EsuBft1272_3, EsuBft329_3, EsuBft776_13, EsuBft751_15, EsuBft731_2, EsuBft4179_2, EsuBft891_3, EsuBft188_4, EsuBft1081_5, EsuBft188_5, EsuBft4888_2, EsuBft6360_2, EsuBft453_18, EsuBft2048_4, EsuBft215_2, EsuBft215_3, EsuBft188_6, EsuBft307_16, EsuBft1017_15, EsuBft162_12